assimilatory sulfate reduction II

Organism: Sorghum bicolor
Source: SorghumBicolorCyc table of 20230103 (computationally predicted pathway/genome database)

Reaction steps:
1. H+ + sulfate + ATP => adenosine 5'-phosphosulfate + diphosphate (EC 2.7.7.4; SULFATE-ADENYLYLTRANS-RXN)
   enzyme: sulfate adenylyltransferase, encoded by Sobic.001G094300, Sobic.006G008700
2. adenosine 5'-phosphosulfate + 2 glutathione => 2 H+ + sulfite + AMP + glutathione disulfide (EC 1.8.4.9; 1.8.4.9-RXN)
   enzyme: adenylyl-sulfate reductase (glutathione), encoded by Sobic.005G152550, Sobic.002G314300
3. sulfite + 6 reduced ferredoxin [iron-sulfur] cluster + 8 H+ => hydrogen sulfide + 6 oxidized ferredoxin [iron-sulfur] cluster + 3 H2O (EC 1.8.7.1; SULFITE-REDUCTASE-FERREDOXIN-RXN)
   enzyme: octaheme sulfite reductase, encoded by Sobic.009G189400

Genes (5): Sobic.001G094300, Sobic.006G008700, Sobic.005G152550, Sobic.002G314300, Sobic.009G189400

Identifier: SULFMETII-PWY
Synonyms: sulfur metabolism; sulfur assimilation
Pathway class: Assimilatory Sulfate Reduction
Linked pathways: adenosine 5'-phosphosulfate -> sulfate activation for sulfonation; hydrogen sulfide -> L-cysteine biosynthesis I
Evidence in the reference record: computational

Summary (from the reference record of this pathway):
Plants serve as nutritional sulfur sources for animals. In higher plants, sulfur metabolism starts with sulfate which is acquired from soil by plant roots. The uptake of sulfate into roots and subsequent transport to leaves are mediated by sulfate transporter(s). Sulfate must be reduced before it can be incorporated into organic compounds. The reduction of sulfate to sulfide involves several intermediates. First, sulfur is activated to APS (adenosine 5'-phosphosulfate). Next, the activated form, APS, enters either the reductive sulfate assimilation pathway involving APS reductase and sulfite reductase, or the sulfation pathway involving APS kinase. The sulfation pathway is a minor pathway for sulfate assimilation. Its product PAPS is used as a sulfuryl donor in sulfotransferase reactions where a sulfate group is added to an oxygen moiety to form a sulfate ester bond. One example is the biosynthesis of glucosinolates. In the reductive assimilation pathway, sulfide is incorporated into cysteine, and later into methionine (L-methionine biosynthesis II (plants)), which are the two major sulfur-containing organic compounds in plants. Interesting points of the pathway enzymes: OAS thiol-lyase (OAS-TL) and serine acetyltransferase (SAT) can form an enzyme complex and the formation of the complex is thought to play an important role in enzyme regulation. In the complex form, SAT activity is high, whereas OAS-TL activity is low. When the complex dissociates, SAT becomes inactive and OAS-TL is more active. The formation of the complex is regulated by the concentration of OAS (O-acetylserine) and sulfide, where OAS triggers the dissociation of the complex and sulfide counteracts the effect of OAS. When sulfur supply is available, the enzyme complex forms and more OAS accumulate by active SAT. OAS is subsequently converted to cysteine by free, unbound OAS-TL which is in excess supply in the cell. When the plant is under deficient sulfur supply, OAS accumulates as a result. OAS triggers the dissociation of the complex and SAT becomes inactive to ensure no additional OAS is generated. Regulation of the pathway: In addition to the above mentioned enzyme regulation mechanism, sulfate assimilation is developmentally regulated. The highest activities of sulfate assimilation enzymes are found in growing tissues including young leaves and root tips where there is a high demand for cysteine and metionine for protein biosynthesis. The pathway is also regulated by supply of the reductants, glutathione for APS reductase and ferredoxin for sulfite reductase. In photosynthetic leaves, photosynthesis is the ultimate source of electrons. In leaves, the activity of sulfite reductase was shown directly linked to circadian phasing. Gene expression of sulfate assimilation enzymes is also found induced by sulfur deficiency conditions, exposure of plants to heavy metals, and oxidative stress. See more in reviews[PMID 16307301].
